S-adenosylmethioninamine biosynthesis in Plasmodium yoelii yoelii

Class: Amine and polyamine biosynthesis. Proteins placed by automatic annotation (unreviewed entries).

Other members. Genes: PY04754 (Q7RFF2)
